Pathway: Sulfur relay system - Caenibius sp. WL
KEGG pathway caen04122
Organism: Caenibius sp. WL (Prokaryotes > Bacteria > Alphaproteobacteria > Caenibius)
Projected from a reference pathway through KEGG orthologs, so not all of it need apply to this organism.
Only part of this genome's gene assignments is listed here.
Class: Genetic Information Processing > Folding, sorting and degradation

Ubiquitin and ubiquitin-like proteins (Ubls) are signalling messengers that control many cellular functions, such as cell proliferation, apoptosis, and DNA repair. It is suggested that Ub-protein modification evolved from prokaryotic sulfurtransfer systems. Molybdenum cofactor (Moco) and thiamin are sulfur-containing cofactors whose biosynthesis includes a key sulfur transfer step that uses unique sulfur carrier proteins, MoaD and ThiS. Ubiquitin, MoaD, and ThiS are all structurally related proteins whose C-termini are activated through adenylation by homologous E1-like enzymes. s2T biosynthesis may share similar chemistry with Moco and thiamin synthesis. In Saccharomyces cerevisiae, Urm1 and Uba4 function as part of a ubl protein conjugation system, though they have sequence homology to bacterial sulfur-transfer enzymes and the ability to function in sulfur transfer.

Interactions and regulation (reference wiring, genes placed by orthology)
* Key: -> activation, -| inhibition, => induced expression, =| repressed expression, --- binding, -+- dissociation, ..> indirect effect, -/- lost interaction, ... state change.
* K5X80_07540 [iscS]/K5X80_07545 [iscS] -> K5X80_08480 [TST]
* K5X80_07540 [iscS]/K5X80_07545 [iscS] -> K5X80_00010 [moeB]

Genes
* mnmA (K5X80_02010): tRNA 2-thiouridine(34) synthase MnmA [K00566; EC 2.8.1.13]
* K5X80_08480: sulfurtransferase [K01011; EC 2.8.1.1, 2.8.1.2]
* K5X80_07540: cysteine desulfurase [K04487; EC 2.8.1.7]
* K5X80_07545: cysteine desulfurase [K04487; EC 2.8.1.7]
* K5X80_00010: HesA/MoeB/ThiF family protein [K21029; EC 2.7.7.80]
